One subsystem of AGORA2 Serratia fonticola RB 25, a genome-scale metabolic model of Serratia fonticola RB 25, version 2.01: 14 reactions and 21 genes.

reaction | equation | compartment | EC | gene rule | PMID
Hexosaminidase | N,N-diacetylchitobiose + Water <=> 2 N-acetyl-D-glucosamine | cytosol | 3.2.1.52 | g.214943.CDS.2835 or g.214943.CDS.974 or g.214943.CDS.3800 or g.214943.CDS.3912 | -
N-Acetylglucosamine Kinase | N-acetyl-D-glucosamine + ATP => N-acetyl-D-glucosamine 6-phosphate(2-) + ADP + proton | cytosol | 2.7.1.59 | - | -
Phosphoacetylglucosamine Mutase | N-acetyl-D-glucosamine 6-phosphate(2-) <=> N-Acetyl-D-glucosamine 1-phosphate | cytosol | 5.4.2.3 | g.214943.CDS.3578 | -
UDP-N-Acetylglucosamine Diphosphorylase | N-Acetyl-D-glucosamine 1-phosphate + proton + UTP => Diphosphate + UDP-N-acetyl-alpha-D-glucosamine(2-) | cytosol | 2.7.7.23 | (g.214943.CDS.2530 and g.214943.CDS.2530) or g.214943.CDS.2730 | -
UDP-N-acetylglucosamine 2-epimerase | UDP-N-acetyl-alpha-D-glucosamine(2-) <=> UDP-N-acetyl-D-mannosamine | cytosol | 5.1.3.14 | g.214943.CDS.2540 | -
UDP-N-acetyl-D-glucosamine 2-epimerase (Hydrolysis) | Water + UDP-N-acetyl-alpha-D-glucosamine(2-) <=> N-acetyl-D-mannosamine + proton + UDP | cytosol | 3.2.1.183, 5.1.3.14, 5.1.3.7 | g.214943.CDS.2540 | -
UDP-N-Acetylglucosamine 4-Epimerase | UDP-N-acetyl-alpha-D-glucosamine(2-) <=> UDP-N-acetyl-D-galactosamine(2-) | cytosol | 5.1.3.7 | g.214943.CDS.4388 or g.214943.CDS.4008 or g.214943.CDS.4128 or g.214943.CDS.2365 or g.214943.CDS.4792 | -
UDP-N-acetylglucosamine acyltransferase | (R)-3-Hydroxytetradecanoyl-[acyl-carrier protein] + UDP-N-acetyl-alpha-D-glucosamine(2-) <=> acyl carrier protein + UDP-3-O-(3-hydroxytetradecanoyl)-N-acetylglucosamine | cytosol | 2.3.1.129 | g.214943.CDS.1269 | -
UDP-N-acetylglucosamine 1-carboxyvinyltransferase (EC 2.5.1.7) | Phosphoenolpyruvate + UDP-N-acetyl-alpha-D-glucosamine(2-) <=> hydrogenphosphate + UDP-N-acetyl-3-O-(1-carboxyvinyl)-D-glucosamine | cytosol | 2.5.1.7 | g.214943.CDS.1688 | -
N-Acetylglucosamine-6-Phosphate Deacetylase | N-acetyl-D-glucosamine 6-phosphate(2-) + Water => Acetate + D-Glucosamine 6-phosphate | cytosol | 3.5.1.25 | g.214943.CDS.3724 or g.214943.CDS.2707 | -
Glucosamine-6-Phosphate Deaminase | D-Glucosamine 6-phosphate + Water => D-Fructose 6-phosphate + Ammonium | cytosol | 3.5.99.6 | g.214943.CDS.1242 or g.214943.CDS.3574 | -
Glutamine-Fructose-6-Phosphate Transaminase | D-Fructose 6-phosphate + L-glutamine => D-Glucosamine 6-phosphate + L-glutamate | cytosol | 2.6.1.16 | g.214943.CDS.2590 | -
CDPglucose 4,6-hydro-lyase | CDPglucose => CDP-4-dehydro-6-deoxy-D-glucose + Water | cytosol | 4.2.1.45 | g.214943.CDS.3498 | -
Hexokinase (D-Glucosamine:ATP) | ATP + D-Glucosamine => ADP + D-Glucosamine 6-phosphate + proton | cytosol | 2.7.1.1, 2.7.1.8 | - | -

Subsystem: Aminosugar metabolism